Pathway: Aminoacyl-tRNA biosynthesis - Acinetobacter nosocomialis
KEGG pathway ano00970
Organism: Acinetobacter nosocomialis (Prokaryotes > Bacteria > other Gammaproteobacteria > Acinetobacter)
Projected from a reference pathway through KEGG orthologs, so not all of it need apply to this organism.
Class: Genetic Information Processing > Translation

Reactions
* L-Tyrosine => L-Tyrosyl-tRNA(Tyr). ATP + L-Tyrosine + tRNA(Tyr) <=> AMP + Diphosphate + L-Tyrosyl-tRNA(Tyr) (R02918, EC 6.1.1.1). Catalysed by tyrosyl-tRNA synthetase: RR32_00070.
* L-Alanine => L-Alanyl-tRNA. ATP + L-Alanine + tRNA(Ala) <=> AMP + Diphosphate + L-Alanyl-tRNA (R03038, EC 6.1.1.7). Catalysed by alanyl-tRNA synthetase: RR32_12445.
* L-Arginine => L-Arginyl-tRNA(Arg). ATP + L-Arginine + tRNA(Arg) <=> AMP + Diphosphate + L-Arginyl-tRNA(Arg) (R03646, EC 6.1.1.19). Catalysed by arginyl-tRNA synthetase: argS (RR32_17315).
* L-Asparaginyl-tRNA(Asn) => L-Aspartyl-tRNA(Asn). L-Asparaginyl-tRNA(Asn) + L-Glutamate + Orthophosphate + ADP <=> L-Aspartyl-tRNA(Asn) + L-Glutamine + ATP + H2O (R04212, EC 6.3.5.6). Catalysed by aspartyl-tRNA(Asn)/glutamyl-tRNA(Gln) amidotransferase subunit A: RR32_03475; aspartyl-tRNA(Asn)/glutamyl-tRNA(Gln) amidotransferase subunit B: gatB (RR32_03470); aspartyl-tRNA(Asn)/glutamyl-tRNA(Gln) amidotransferase subunit C: RR32_03480.
* L-Cysteine => L-Cysteinyl-tRNA(Cys). ATP + L-Cysteine + tRNA(Cys) <=> AMP + Diphosphate + L-Cysteinyl-tRNA(Cys) (R03650, EC 6.1.1.16). Catalysed by cysteinyl-tRNA synthetase: RR32_12090.
* L-Glutamine => Glutaminyl-tRNA. ATP + L-Glutamine + tRNA(Gln) <=> AMP + Diphosphate + Glutaminyl-tRNA (R03652, EC 6.1.1.18). Catalysed by glutaminyl-tRNA synthetase: RR32_07310.
* Glutaminyl-tRNA => L-Glutamyl-tRNA(Gln). Glutaminyl-tRNA + L-Glutamate + Orthophosphate + ADP <=> L-Glutamyl-tRNA(Gln) + L-Glutamine + ATP + H2O (R03905, EC 6.3.5.7). Catalysed by aspartyl-tRNA(Asn)/glutamyl-tRNA(Gln) amidotransferase subunit A: RR32_03475; aspartyl-tRNA(Asn)/glutamyl-tRNA(Gln) amidotransferase subunit B: gatB; aspartyl-tRNA(Asn)/glutamyl-tRNA(Gln) amidotransferase subunit C: RR32_03480.
* Glycine => Glycyl-tRNA(Gly). ATP + Glycine + tRNA(Gly) <=> AMP + Diphosphate + Glycyl-tRNA(Gly) (R03654, EC 6.1.1.14). Catalysed by glycyl-tRNA synthetase alpha chain: RR32_01985; glycyl-tRNA synthetase beta chain: RR32_01980.
* L-Histidine => L-Histidyl-tRNA(His). ATP + L-Histidine + tRNA(His) <=> AMP + Diphosphate + L-Histidyl-tRNA(His) (R03655, EC 6.1.1.21). Catalysed by histidyl-tRNA synthetase: RR32_15530.
* L-Isoleucine => L-Isoleucyl-tRNA(Ile). ATP + L-Isoleucine + tRNA(Ile) <=> AMP + Diphosphate + L-Isoleucyl-tRNA(Ile) (R03656, EC 6.1.1.5). Catalysed by isoleucyl-tRNA synthetase: ileS (RR32_17940).
* L-Leucine => L-Leucyl-tRNA. ATP + L-Leucine + tRNA(Leu) <=> AMP + Diphosphate + L-Leucyl-tRNA (R03657, EC 6.1.1.4). Catalysed by leucyl-tRNA synthetase: RR32_15445.
* L-Lysine => L-Lysyl-tRNA. ATP + L-Lysine + tRNA(Lys) <=> AMP + Diphosphate + L-Lysyl-tRNA (R03658, EC 6.1.1.6). Catalysed by lysyl-tRNA synthetase, class II: RR32_13165.
* L-Methionine => L-Methionyl-tRNA. ATP + L-Methionine + tRNA(Met) <=> AMP + Diphosphate + L-Methionyl-tRNA (R03659, EC 6.1.1.10). Catalysed by methionyl-tRNA synthetase: metG (RR32_14300).
* L-Methionyl-tRNA + 10-Formyltetrahydrofolate <=> Tetrahydrofolate + N-Formylmethionyl-tRNA (R03940, EC 2.1.2.9). Catalysed by methionyl-tRNA formyltransferase: RR32_00125.
* L-Phenylalanine => L-Phenylalanyl-tRNA(Phe). ATP + L-Phenylalanine + tRNA(Phe) <=> AMP + Diphosphate + L-Phenylalanyl-tRNA(Phe) (R03660, EC 6.1.1.20). Catalysed by phenylalanyl-tRNA synthetase alpha chain: RR32_15055; phenylalanyl-tRNA synthetase beta chain: pheT (RR32_15050).
* L-Proline => L-Prolyl-tRNA(Pro). ATP + L-Proline + tRNA(Pro) <=> AMP + Diphosphate + L-Prolyl-tRNA(Pro) (R03661, EC 6.1.1.15). Catalysed by prolyl-tRNA synthetase: RR32_03285.
* L-Serine => L-Seryl-tRNA(Ser). ATP + L-Serine + tRNA(Ser) <=> AMP + Diphosphate + L-Seryl-tRNA(Ser) (R03662, EC 6.1.1.11). Catalysed by seryl-tRNA synthetase: RR32_03860.
* L-Threonine => L-Threonyl-tRNA(Thr). ATP + L-Threonine + tRNA(Thr) <=> AMP + Diphosphate + L-Threonyl-tRNA(Thr) (R03663, EC 6.1.1.3). Catalysed by threonyl-tRNA synthetase: RR32_15105.
* L-Tryptophan => L-Tryptophanyl-tRNA(Trp). ATP + L-Tryptophan + tRNA(Trp) <=> AMP + Diphosphate + L-Tryptophanyl-tRNA(Trp) (R03664, EC 6.1.1.2). Catalysed by tryptophanyl-tRNA synthetase: RR32_03990.
* L-Valine => L-Valyl-tRNA(Val). ATP + L-Valine + tRNA(Val) <=> AMP + Diphosphate + L-Valyl-tRNA(Val) (R03665, EC 6.1.1.9). Catalysed by valyl-tRNA synthetase: RR32_03780.
* L-Aspartate => L-Aspartyl-tRNA(Asp). tRNA(Asp) + L-Aspartate + ATP <=> L-Aspartyl-tRNA(Asp) + Diphosphate + AMP (R05577, EC 6.1.1.12). Catalysed by aspartyl-tRNA synthetase: RR32_02915.
* L-Glutamate => L-Glutamyl-tRNA(Glu). tRNA(Glu) + L-Glutamate + ATP <=> L-Glutamyl-tRNA(Glu) + Diphosphate + AMP (R05578, EC 6.1.1.17). Catalysed by glutamyl-tRNA synthetase: RR32_01545.
* L-Serine => L-Seryl-tRNA(Sec). ATP + L-Serine + tRNA(Sec) <=> AMP + Diphosphate + L-Seryl-tRNA(Sec) (R08218, EC 6.1.1.11). Catalysed by seryl-tRNA synthetase: RR32_03860.

Other genes on the map
* RR32_00085: tRNA-Ala [K14218]
* RR32_01540: tRNA-Ala [K14218]
* RR32_02530: tRNA-Ala [K14218]
* RR32_02715: tRNA-Ala [K14218]
* RR32_14930: tRNA-Ala [K14218]
* RR32_17130: tRNA-Ala [K14218]
* RR32_17975: tRNA-Ala [K14218]
* RR32_02380: tRNA-Arg [K14219]
* RR32_02385: tRNA-Arg [K14219]
* RR32_02400: tRNA-Arg [K14219]
* RR32_06055: tRNA-Arg [K14219]
* RR32_14750: tRNA-Arg [K14219]
* RR32_05065: tRNA-Asn [K14220]
* RR32_05685: tRNA-Asn [K14220]
* RR32_05690: tRNA-Asn [K14220]
* RR32_05695: tRNA-Asn [K14220]
* RR32_03365: tRNA-Asp [K14221]
* RR32_03370: tRNA-Asp [K14221]
* RR32_03380: tRNA-Asp [K14221]
* RR32_04135: tRNA-Cys [K14222]
* RR32_14030: tRNA-Gln [K14223]
* RR32_14035: tRNA-Gln [K14223]
* RR32_14040: tRNA-Gln [K14223]
* RR32_14045: tRNA-Gln [K14223]
* RR32_01515: tRNA-Glu [K14224]
* RR32_01520: tRNA-Glu [K14224]
* RR32_01535: tRNA-Glu [K14224]
* RR32_12785: tRNA-Glu [K14224]
* RR32_12095: tRNA-Gly [K14225]
* RR32_16685: tRNA-Gly [K14225]
* RR32_17405: tRNA-Gly [K14225]
* RR32_17410: tRNA-Gly [K14225]
* RR32_14745: tRNA-His [K14226]
* RR32_00080: tRNA-Ile [K14227]
* RR32_02525: tRNA-Ile [K14227]
* RR32_02710: tRNA-Ile [K14227]
* RR32_14935: tRNA-Ile [K14227]
* RR32_17135: tRNA-Ile [K14227]
* RR32_17980: tRNA-Ile [K14227]
* RR32_02855: tRNA-Leu [K14228]
* RR32_04120: tRNA-Leu [K14228]
* RR32_04130: tRNA-Leu [K14228]
* RR32_06430: tRNA-Leu [K14228]
* RR32_06440: tRNA-Leu [K14228]
* RR32_16415: tRNA-Leu [K14228]
* RR32_16065: tRNA-Lys [K14229]
* RR32_16070: tRNA-Lys [K14229]
* RR32_10425: tRNA-Met [K14230]
* RR32_12195: tRNA-Met [K14230]
* RR32_13920: tRNA-Met [K14230]
* RR32_13965: tRNA-Met [K14230]
* RR32_16405: tRNA-Met [K14230]
* RR32_16410: tRNA-Met [K14230]
* RR32_01360: tRNA-Phe [K14231]
* RR32_01365: tRNA-Phe [K14231]
* RR32_14740: tRNA-Pro [K14232]
* RR32_14755: tRNA-Pro [K14232]
* RR32_01250: tRNA-Ser [K14233]
* RR32_02375: tRNA-Ser [K14233]
* RR32_04250: tRNA-Ser [K14233]
* RR32_12755: tRNA-Ser [K14233]
* RR32_01150: tRNA-Thr [K14234]
* RR32_16680: tRNA-Thr [K14234]
* RR32_16695: tRNA-Thr [K14234]
* RR32_06435: tRNA-Trp [K14235]
* RR32_06445: tRNA-Trp [K14235]
* RR32_16670: tRNA-Trp [K14235]
* RR32_16690: tRNA-Tyr [K14236]
* RR32_03360: tRNA-Val [K14237]
* RR32_03375: tRNA-Val [K14237]
* RR32_03385: tRNA-Val [K14237]
* RR32_05535: tRNA-Val [K14237]
